Organism: Sphingorhabdus rigui. Proteins placed by automatic annotation (unreviewed entries).

Member: 7-carboxy-7-deazaguanine synthase (EC 4.3.99.3). Genes: queE (GGR91_000531, A0A840AVF4)
  6-carboxy-5,6,7,8-tetrahydropterin + H(+) = 7-carboxy-7-carbaguanine + NH4(+) [RHEA:27974]
Member: 7-cyano-7-deazaguanine synthase (EC 6.3.4.20). Genes: queC (GGR91_000530, A0A840AVZ0)
  7-carboxy-7-carbaguanine + NH4(+) + 2 ATP = 7-cyano-7-carbaguanine + 2 AMP + 2 diphosphate + 2 H(+) [RHEA:27982]

Pathway: 7-cyano-7-deazaguanine biosynthesis (purine metabolism) in Sphingorhabdus rigui.
